Organism: Diutina rugosa. Proteins placed by automatic annotation (unreviewed entries).

Member: UDP-N-acetylglucosamine--dolichyl-phosphate N-acetylglucosaminephosphotransferase (EC 2.7.8.15). Genes: DIURU_005260 (A0A642UDR6)
  a di-trans,poly-cis-dolichyl phosphate + UDP-N-acetyl-alpha-D-glucosamine = an N-acetyl-alpha-D-glucosaminyl-diphospho-di-trans,poly-cis-dolichol + UMP [RHEA:13289]
Member: chitobiosyldiphosphodolichol beta-mannosyltransferase (EC 2.4.1.142). Genes: DIURU_000195 (A0A642UZG5)
  an N,N'-diacetylchitobiosyl-diphospho-di-trans,poly-cis-dolichol + GDP-alpha-D-mannose = a beta-D-Man-(1->4)-beta-D-GlcNAc-(1->4)-alpha-D-GlcNAc-diphospho-di-trans,poly-cis-dolichol + GDP + H(+) [RHEA:13865]
Member: dolichyl-phosphate-mannose--protein mannosyltransferase (EC 2.4.1.109). Genes: DIURU_004536 (A0A642UGW4), DIURU_000429 (A0A642UYF1), DIURU_001706 (A0A642V0F3), DIURU_000173 (A0A642V4A7)
  a di-trans,poly-cis-dolichyl beta-D-mannosyl phosphate + L-seryl-[protein] = 3-O-(alpha-D-mannosyl)-L-seryl-[protein] + a di-trans,poly-cis-dolichyl phosphate + H(+) [RHEA:17377]
  a di-trans,poly-cis-dolichyl beta-D-mannosyl phosphate + L-threonyl-[protein] = 3-O-(alpha-D-mannosyl)-L-threonyl-[protein] + a di-trans,poly-cis-dolichyl phosphate + H(+) [RHEA:53396]
Member: dolichyl-phosphate beta-D-mannosyltransferase (EC 2.4.1.83). Genes: DIURU_000730 (A0A642UWV1)
  a di-trans,poly-cis-dolichyl phosphate + GDP-alpha-D-mannose = a di-trans,poly-cis-dolichyl beta-D-mannosyl phosphate + GDP [RHEA:21184]
Member: dolichyl-diphosphooligosaccharide--protein glycotransferase (EC 2.4.99.18). Genes: DIURU_001520 (A0A642UTF9)
  a di-trans,poly-cis-dolichyl diphosphooligosaccharide + L-asparaginyl-[protein] = N(4)-(oligosaccharide-(1->4)-N-acetyl-beta-D-glucosaminyl-(1->4)-N-acetyl-beta-D-glucosaminyl)-L-asparaginyl-[protein] + a di-trans,poly-cis-dolichyl diphosphate + H(+) [RHEA:22980]
Member: GDP-Man:Man1GlcNAc2-PP-dolichol alpha-1,3-mannosyltransferase (EC 2.4.1.132); GDP-Man:Man2GlcNAc2-PP-dolichol alpha-1,6-mannosyltransferase (EC 2.4.1.257). Genes: DIURU_004581 (A0A642UNP0)
  a beta-D-Man-(1->4)-beta-D-GlcNAc-(1->4)-alpha-D-GlcNAc-diphospho-di-trans,poly-cis-dolichol + GDP-alpha-D-mannose = an alpha-D-Man-(1->3)-beta-D-Man-(1->4)-beta-D-GlcNAc-(1->4)-alpha-D-GlcNAc-diphospho-di-trans,poly-cis-dolichol + GDP + H(+) [RHEA:29515]
  an alpha-D-Man-(1->3)-beta-D-Man-(1->4)-beta-D-GlcNAc-(1->4)-alpha-D-GlcNAc-diphospho-di-trans,poly-cis-dolichol + GDP-alpha-D-mannose = an alpha-D-Man-(1->3)-[alpha-D-Man-(1->6)]-beta-D-Man-(1->4)-beta-D-GlcNAc-(1->4)-alpha-D-GlcNAc-diphospho-di-trans,poly-cis-dolichol + GDP + H(+) [RHEA:29519]
Member: GDP-Man:Man3GlcNAc2-PP-dolichol alpha-1,2-mannosyltransferase (EC 2.4.1.131). Genes: DIURU_002750 (A0A642UVJ7)
  an alpha-D-Man-(1->3)-[alpha-D-Man-(1->6)]-beta-D-Man-(1->4)-beta-D-GlcNAc-(1->4)-alpha-D-GlcNAc-diphospho-di-trans,poly-cis-dolichol + 2 GDP-alpha-D-mannose = an alpha-D-Man-(1->2)-alpha-D-Man-(1->2)-alpha-D-Man-(1->3)-[alpha-D-Man-(1->6)]-beta-D-Man-(1->4)-beta-D-GlcNAc-(1->4)-alpha-D-GlcNAc-diphospho-di-trans,poly-cis-dolichol + 2 GDP + 2 H(+) [RHEA:29523]
Member: dolichyl-P-Man:Man5GlcNAc2-PP-dolichol alpha-1,3-mannosyltransferase (EC 2.4.1.258). Genes: DIURU_004199 (A0A642UKB2)
  an alpha-D-Man-(1->2)-alpha-D-Man-(1->2)-alpha-D-Man-(1->3)-[alpha-D-Man-(1->6)]-beta-D-Man-(1->4)-beta-D-GlcNAc-(1->4)-alpha-D-GlcNAc-diphospho-di-trans,poly-cis-dolichol + a di-trans,poly-cis-dolichyl beta-D-mannosyl phosphate = an alpha-D-Man-(1->2)-alpha-D-Man-(1->2)-alpha-D-Man-(1->3)-[alpha-D-Man-(1->3)-alpha-D-Man-(1->6)]-beta-D-Man-(1->4)-beta-D-GlcNAc-(1->4)-alpha-D-GlcNAc-diphospho-di-trans,poly-cis-dolichol + a di-trans,poly-cis-dolichyl phosphate + H(+) [RHEA:29527]
Member: dolichyl-P-Man:Man7GlcNAc2-PP-dolichol alpha-1,6-mannosyltransferase (EC 2.4.1.260). Genes: DIURU_005193 (A0A642UEK4)
  an alpha-D-Man-(1->2)-alpha-D-Man-(1->2)-alpha-D-Man-(1->3)-[alpha-D-Man-(1->2)-alpha-D-Man-(1->3)-alpha-D-Man-(1->6)]-beta-D-Man-(1->4)-beta-D-GlcNAc-(1->4)-alpha-D-GlcNAc-diphospho-di-trans,poly-cis-dolichol + a di-trans,poly-cis-dolichyl beta-D-mannosyl phosphate = an alpha-D-Man-(1->2)-alpha-D-Man-(1->2)-alpha-D-Man-(1->3)-[alpha-D-Man-(1->2)-alpha-D-Man-(1->3)-[alpha-D-Man-(1->6)]-alpha-D-Man-(1->6)]-beta-D-Man-(1->4)-beta-D-GlcNAc-(1->4)-alpha-D-GlcNAc-diphospho-di-trans,poly-cis-dolichol + a di-trans,poly-cis-dolichyl phosphate + H(+) [RHEA:29535]
Member: dolichyl-P-Glc:Glc2Man9GlcNAc2-PP-dolichol alpha-1,2-glucosyltransferase (EC 2.4.1.256). Genes: DIURU_002318 (A0A642USV1)
  an alpha-D-Glc-(1->3)-alpha-D-Glc-(1->3)-alpha-D-Man-(1->2)-alpha-D-Man-(1->2)-alpha-D-Man-(1->3)-[alpha-D-Man-(1->2)-alpha-D-Man-(1->3)-[alpha-D-Man-(1->2)-alpha-D-Man-(1->6)]-alpha-D-Man-(1->6)]-beta-D-Man-(1->4)-beta-D-GlcNAc-(1->4)-alpha-D-GlcNAc-diphospho-di-trans,poly-cis-dolichol + a di-trans,poly-cis-dolichyl beta-D-glucosyl phosphate = a alpha-D-Glc-(1->2)-alpha-D-Glc-(1->3)-alpha-D-Glc-(1->3)-alpha-D-Man-(1->2)-alpha-D-Man-(1->2)-alpha-D-Man-(1->3)-[alpha-D-Man-(1->2)-alpha-D-Man-(1->3)-[alpha-D-Man-(1->2)-alpha-D-Man-(1->6)]-alpha-D-Man-(1->6)]-beta-D-Man-(1->4)-beta-D-GlcNAc-(1->4)-alpha-D-GlcNAc-diphospho-di-trans,poly-cis-dolichol + a di-trans,poly-cis-dolichyl phosphate + H(+) [RHEA:29543]
Member: dolichyl-P-Glc:Glc1Man9GlcNAc2-PP-dolichol alpha-1,3-glucosyltransferase (EC 2.4.1.265). Genes: DIURU_003733 (A0A642UK09)
  an alpha-D-Glc-(1->3)-alpha-D-Man-(1->2)-alpha-D-Man-(1->2)-alpha-D-Man-(1->3)-[alpha-D-Man-(1->2)-alpha-D-Man-(1->3)-[alpha-D-Man-(1->2)-alpha-D-Man-(1->6)]-alpha-D-Man-(1->6)]-beta-D-Man-(1->4)-beta-D-GlcNAc-(1->4)-alpha-D-GlcNAc-diphospho-di-trans,poly-cis-dolichol + a di-trans,poly-cis-dolichyl beta-D-glucosyl phosphate = an alpha-D-Glc-(1->3)-alpha-D-Glc-(1->3)-alpha-D-Man-(1->2)-alpha-D-Man-(1->2)-alpha-D-Man-(1->3)-[alpha-D-Man-(1->2)-alpha-D-Man-(1->3)-[alpha-D-Man-(1->2)-alpha-D-Man-(1->6)]-alpha-D-Man-(1->6)]-beta-D-Man-(1->4)-beta-D-GlcNAc-(1->4)-alpha-D-GlcNAc-diphospho-di-trans,poly-cis-dolichol + a di-trans,poly-cis-dolichyl phosphate + H(+) [RHEA:31307]
Member: ditrans,polycis-polyprenyl diphosphate synthase [(2E,6E)-farnesyl diphosphate specific] (EC 2.5.1.87). Genes: DIURU_001525 (A0A642UTM3)
  n isopentenyl diphosphate + (2E,6E)-farnesyl diphosphate = a di-trans,poly-cis-polyprenyl diphosphate + n diphosphate [RHEA:53008]
Member: dolichyl-phosphate-mannose--protein mannosyltransferase (EC 2.4.1.109). Genes: DIURU_004628 (A0A642UKT5)
  a di-trans,poly-cis-dolichyl beta-D-mannosyl phosphate + L-threonyl-[protein] = 3-O-(alpha-D-mannosyl)-L-threonyl-[protein] + a di-trans,poly-cis-dolichyl phosphate + H(+) [RHEA:53396]
  a di-trans,poly-cis-dolichyl beta-D-mannosyl phosphate + L-seryl-[protein] = 3-O-(alpha-D-mannosyl)-L-seryl-[protein] + a di-trans,poly-cis-dolichyl phosphate + H(+) [RHEA:17377]
Member: polyprenal reductase (EC 1.3.1.94). Genes: DIURU_003640 (A0A642ULI0)
  a di-trans,poly-cis-dolichal + NADP(+) = a di-trans,poly-cis-polyprenal + NADPH + H(+) [RHEA:80727]
Other members. Genes: DIURU_004989 (A0A642UFU1), DIURU_003638 (A0A642ULP5), DIURU_003566 (A0A642UNB9), DIURU_003934 (A0A642UNI6), DIURU_002804 (A0A642UNK5), DIURU_003679 (A0A642UPI9), DIURU_001792 (A0A642UTA5), DIURU_000750 (A0A642UWW9), DIURU_000091 (A0A642UYZ8)

Pathway: protein glycosylation (protein modification) in Diutina rugosa.
